# Styrene degradation - Gordonia terrae
KEGG pathway gta00643
Organism: Gordonia terrae (Prokaryotes > Bacteria > Actinomycetota > Gordonia)
The steps and any description are KEGG's general ones. This genome's genes are matched to them by orthology.
Class: Metabolism > Xenobiotics biodegradation and metabolism

Reactions:
  Homogentisate => 4-Maleylacetoacetate. Homogentisate + Oxygen <=> 4-Maleylacetoacetate (R02519, EC 1.13.11.5). Catalysed by homogentisate 1,2-dioxygenase: BCM27_06725, BCM27_24545.
  Lactoyl-CoA => (S)-Lactate. Lactoyl-CoA + Acetate <=> (S)-Lactate + Acetyl-CoA (R05508, EC 2.8.3.1). Catalysed by propionate CoA-transferase: BCM27_20740.
  Acrylamide => Acrylic acid. Acrylic acid + Ammonia <=> Acrylamide + H2O (R05551, EC 3.5.1.4). Catalysed by amidase: BCM27_03525, BCM27_04560, BCM27_23750.
  Phenylacetaldehyde => Phenylacetic acid. Phenylacetaldehyde + NAD+ + H2O <=> Phenylacetic acid + NADH + H+ (R02536, EC 1.2.1.39). Catalysed by phenylacetaldehyde dehydrogenase: BCM27_02615, BCM27_09440, BCM27_19715.
  2-Phenylacetamide => Phenylacetic acid. 2-Phenylacetamide + H2O <=> Phenylacetic acid + Ammonia (R02540, EC 3.5.1.4). Catalysed by amidase: BCM27_03525, BCM27_04560, BCM27_23750.
